One subsystem of Gut microbiome atlas model msp_0773, a genome-scale metabolic model of unclassified Clostridiales Family XIII. Incertae Sedis (metagenomic species pangenome msp_0773): 4 reactions.
The model file names no subsystems; reactions are grouped by the subsystem or pathway that their identifiers have in BiGG, VMH, KEGG or MetaCyc, so a group may be only a fragment of its pathway.

reaction | equation | compartment | EC | gene rule | PMID
Formate:NADP+ oxidoreductase | NADP + Formate => NADPH + CO2 | cytosol | 1.2.1.43 | - | -
D-Fructose-1,6-bisphosphate 1-phosphohydrolase | H2O + D-fructose-1,6-bisphosphate => Phosphate + H+ + D-fructose-6-phosphate | cytosol | 3.1.3.11 | - | -
D-Fructose-1,6-bisphosphate D-glyceraldehyde-3-phosphate-lyase | D-fructose-1,6-bisphosphate <=> Glycerone-phosphate + Glyceraldehyde3-phosphate | cytosol | 4.1.2.13 | - | -
(R)-2-phospho-3-sulfolactate phosphohydrolase | H2O + (2R)-Phosphosulfolactate => Phosphate + H+ + (2R)-3-Sulfolactate | cytosol | 3.1.3.71 | - | -

Subsystem: Methane metabolism